Pyridoxal 5'-phosphate salvage in Chryseobacterium scophthalmum

Class: Cofactor metabolism. Proteins placed by automatic annotation (unreviewed entries).

Sub-pathway: pyridoxal 5'-phosphate from pyridoxine 5'-phosphate
Step 1 of 1: pyridoxal 5'-phosphate synthase (EC 1.4.3.5). Genes: pdxH (SAMN05421769_1913, A0A1N6G6W0)
  pyridoxine 5'-phosphate + O2 = pyridoxal 5'-phosphate + H2O2 [RHEA:15149]
  pyridoxamine 5'-phosphate + O2 + H2O = pyridoxal 5'-phosphate + H2O2 + NH4(+) [RHEA:15817]
